IMP biosynthesis via salvage pathway in Mycolicibacterium chubuense

Class: Purine metabolism. Proteins placed by automatic annotation (unreviewed entries).

Sub-pathway: IMP from hypoxanthine
Step 1 of 1: hypoxanthine phosphoribosyltransferase (EC 2.4.2.8). Genes: hpt (MCHUDSM44219_02649, A0A0J6WDF9)
  GMP + diphosphate = guanine + 5-phospho-alpha-D-ribose 1-diphosphate [RHEA:25424]
  IMP + diphosphate = hypoxanthine + 5-phospho-alpha-D-ribose 1-diphosphate [RHEA:17973]
